Ligand: Pag.A11G000677.2.v3.1
Organism: Populus alba x Populus glandulosa

Receptors in cell-cell communication lists:
1. Pag.A01G000313.1.v3.1: listed by PlantPhoneDB; from orthologs
2. Pag.A06G000940.1.v3.1: listed by PlantPhoneDB; from orthologs
3. Pag.A06G000940.2.v3.1: listed by PlantPhoneDB; from orthologs
4. Pag.A08G000431.3.v3.1: listed by PlantPhoneDB; from orthologs
5. Pag.A09G001304.1.v3.1: listed by PlantPhoneDB; from orthologs
6. Pag.A09G001304.2.v3.1: listed by PlantPhoneDB; from orthologs
7. Pag.A18G000448.1.v3.1: listed by PlantPhoneDB; from orthologs
8. Pag.B03G001967.2.v3.1: listed by PlantPhoneDB; from orthologs
9. Pag.B03G001967.3.v3.1: listed by PlantPhoneDB; from orthologs
10. Pag.B06G000837.1.v3.1: listed by PlantPhoneDB; from orthologs
11. Pag.B06G000837.2.v3.1: listed by PlantPhoneDB; from orthologs
12. Pag.B09G001371.1.v3.1: listed by PlantPhoneDB; from orthologs